Lanosterol biosynthesis in Odobenus rosmarus divergens

Class: Terpene metabolism. Proteins placed by automatic annotation (unreviewed entries).

Sub-pathway: lanosterol from farnesyl diphosphate
Step 1 of 3: squalene synthase (EC 2.5.1.21). Genes: FDFT1 (A0A2U3VK59)
  2 (2E,6E)-farnesyl diphosphate + NADPH + H(+) = squalene + 2 diphosphate + NADP(+) [RHEA:32295]
  2 (2E,6E)-farnesyl diphosphate + NADH + H(+) = squalene + 2 diphosphate + NAD(+) [RHEA:32299]
  presqualene diphosphate + NADH + H(+) = squalene + diphosphate + NAD(+) [RHEA:22228]
  2 (2E,6E)-farnesyl diphosphate = presqualene diphosphate + diphosphate [RHEA:22672]
  presqualene diphosphate + NADPH + H(+) = squalene + diphosphate + NADP(+) [RHEA:22232]
Step 1 of 3: squalene synthase (EC 2.5.1.21). Genes: FDFT1 (A0A2U3VK72)
  2 (2E,6E)-farnesyl diphosphate + NADH + H(+) = squalene + 2 diphosphate + NAD(+) [RHEA:32299]
  2 (2E,6E)-farnesyl diphosphate + NADPH + H(+) = squalene + 2 diphosphate + NADP(+) [RHEA:32295]
  presqualene diphosphate + NADH + H(+) = squalene + diphosphate + NAD(+) [RHEA:22228]
  presqualene diphosphate + NADPH + H(+) = squalene + diphosphate + NADP(+) [RHEA:22232]
  2 (2E,6E)-farnesyl diphosphate = presqualene diphosphate + diphosphate [RHEA:22672]
Step 2 of 3: squalene monooxygenase (EC 1.14.14.17). Genes: SQLE (A0A2U3WN53)
  squalene + reduced [NADPH--hemoprotein reductase] + O2 = (S)-2,3-epoxysqualene + oxidized [NADPH--hemoprotein reductase] + H2O + H(+) [RHEA:25282]
